Vesicle trafficking > post-Golgi trafficking > target membrane fusion > membrane fusion complexes > Qc-type SNARE components > SYP7-group component
Oryza sativa ssp. indica, MapMan bin assignment (PLAZA 5.0)

Identifier: 22.3.5.1.4.3
Parent bin: Vesicle trafficking > post-Golgi trafficking > target membrane fusion > membrane fusion complexes > Qc-type SNARE components

Genes assigned to this bin (3):
- OsR498G0511311300.01
- OsR498G0101782000.01
- OsR498G0917242500.01
